Methionine biosynthesis in Gemmata obscuriglobus DSM 5831

Genome GCF_003149495.1 (Planctomycetota); 6 of 10 orthologous groups present.

- ThrA, Homoserine dehydrogenase (COG0460; EC 1.1.1.3): C1280_RS35675 (WP_010039501.1, 452 aa)
  (1) L-homoserine + NAD(+) = L-aspartate 4-semialdehyde + NADH + H(+). (2) L-homoserine + NADP(+) = L-aspartate 4-semialdehyde + NADPH + H(+)
- MetC, Cystathionine gamma-synthase (COG0626; EC 2.5.1.48): C1280_RS22805 (WP_010039775.1, 386 aa)
  O-succinyl-L-homoserine + L-cysteine = L,L-cystathionine + succinate + H(+)
- MetE, Methionine synthase II (cobalamin-independent) (COG0620; EC 2.1.1.14): C1280_RS11120 (WP_010042444.1, 505 aa)
  5-methyltetrahydropteroyltri-L-glutamate + L-homocysteine = tetrahydropteroyltri-L-glutamate + L-methionine
- MetH1, Methionine synthase I (cobalamin-dependent), methyltransferase domain (COG0646; EC 2.1.1.13): C1280_RS29160 (WP_010048832.1, 1198 aa)
  (6S)-5-methyl-5,6,7,8-tetrahydrofolate + L-homocysteine = (6S)-5,6,7,8-tetrahydrofolate + L-methionine
- MetH2, Methionine synthase I, cobalamin-binding domain (COG1410; EC 2.1.1.13): C1280_RS29160 (WP_010048832.1, 1198 aa)
  (6S)-5-methyl-5,6,7,8-tetrahydrofolate + L-homocysteine = (6S)-5,6,7,8-tetrahydrofolate + L-methionine
- MetK, S-adenosylmethionine synthetase (COG0192; EC 2.5.1.6): C1280_RS05260 (WP_010045264.1, 437 aa)
  L-methionine + ATP + H2O = S-adenosyl-L-methionine + phosphate + diphosphate
Not found in this genome: MetA (COG1897), MET2 (COG2021), MET17 (COG2873), MetK2 (COG1812)
